Gtf2b
Organism: Rattus norvegicus (translated from human by orthology)
Evidence: text mining, prediction, high-throughput screens or automatic expansion of pathway diagrams; not curated as such by hand
Identifier: A0A0A0MXW7

Text-mined or predicted regulation:
Prkdc acts on Gtf2b [Sparser; PMID 20226668]
Tbp induces transcription of Gtf2b [ExTRI; PMID 11971135, 16330756, 7609077, 7666533, 7706261, 7823952, 8051080, 8087622, 8670811, 8946917, 9121468, 9407004]
Esr1 induces transcription of Gtf2b [ExTRI; PMID 16651265, 9841876]
Jun (Transcription factor Jun) induces transcription of Gtf2b [ExTRI; PMID 12665576, 23176534]
Sp1 (Transcription factor Sp1) induces transcription of Gtf2b [ExTRI; PMID 12972613, 22265959]
A0A8I6APA0 induces transcription of Gtf2b [ExTRI; PMID 16651265]
A6KC47 induces transcription of Gtf2b [ExTRI; PMID 9013769]
D3ZGG0 induces transcription of Gtf2b [ExTRI; PMID 8415616]
Hnf4a induces transcription of Gtf2b [ExTRI; PMID 16980607]
Nr2f1 induces transcription of Gtf2b [ExTRI; PMID 12972613]
Nr2f2 (COUP transcription factor 2) induces transcription of Gtf2b [ExTRI; PMID 12972613]
Tbpl1 induces transcription of Gtf2b [ExTRI; PMID 10523649]
Thra (Thyroid hormone receptor alpha) induces transcription of Gtf2b [ExTRI; PMID 9858609]
Tp53 (Cellular tumor antigen p53) regulates transcription of Gtf2b [PAZAR, DoRothEA confidence D; PMID 21394211]
Transcription factors without a cited paper, each regulates transcription of Gtf2b: A0A8I5ZMQ8, Ets1, Gata3, Mitf [PAZAR, DoRothEA confidence D]; Egr1 [ENCODE-proximal, PAZAR, DoRothEA confidence D]; Pou2f1 [RegNetwork, TRED, DoRothEA confidence D]; Taf1 [ENCODE-proximal]